Carbon fixation pathways in prokaryotes - Halomonas kashgarensis
KEGG pathway hka00720
Organism: Halomonas kashgarensis (Prokaryotes > Bacteria > other Gammaproteobacteria > Halomonas)
The steps and any description are KEGG's general ones. This genome's genes are matched to them by orthology.
Only part of this genome's gene assignments is listed here.
Class: Metabolism > Energy metabolism

[Reactions]
* Acetyl-CoA => Malonyl-CoA. ATP + Acetyl-CoA + HCO3- <=> ADP + Orthophosphate + Malonyl-CoA (R00742, EC 6.4.1.2). Catalysed by acetyl-CoA carboxylase, biotin carboxylase subunit: accC (R5M92_03485); acetyl-CoA carboxylase carboxyl transferase subunit beta: accD (R5M92_05760); acetyl-CoA carboxylase biotin carboxyl carrier protein: accB (R5M92_03490).
* Succinate <=> Fumarate. Quinone + Succinate <=> Hydroquinone + Fumarate (R02164, EC 1.3.5.1). Catalysed by succinate dehydrogenase flavoprotein subunit: sdhA (R5M92_01655); succinate dehydrogenase membrane anchor subunit: sdhD (R5M92_01650); succinate dehydrogenase flavoprotein subunit: frdA (R5M92_00695); succinate dehydrogenase iron-sulfur subunit: R5M92_00690.
* Acetoacetyl-CoA => Acetyl-CoA. 2 Acetyl-CoA <=> CoA + Acetoacetyl-CoA (R00238, EC 2.3.1.9). Catalysed by acetyl-CoA C-acetyltransferase: R5M92_13100.
* Phosphoenolpyruvate => Oxaloacetate. Orthophosphate + Oxaloacetate <=> H2O + Phosphoenolpyruvate + CO2 (R00345, EC 4.1.1.31). Catalysed by phosphoenolpyruvate carboxylase: ppc (R5M92_06325).
* Succinate => Succinyl-CoA. ATP + Succinate + CoA <=> ADP + Orthophosphate + Succinyl-CoA (R00405, EC 6.2.1.5). Catalysed by succinyl-CoA synthetase alpha subunit: sucD (R5M92_01685); succinyl-CoA synthetase beta subunit: sucC (R5M92_01680).
* 2-Oxoglutarate => Isocitrate. Isocitrate + NADP+ <=> 2-Oxoglutarate + CO2 + NADPH + H+ (R00267, EC 1.1.1.42). Catalysed by isocitrate dehydrogenase: icd (R5M92_01850).
* Isocitrate => cis-Aconitate. Isocitrate <=> cis-Aconitate + H2O (R01900, EC 4.2.1.3). Catalysed by aconitate hydratase 2 / 2-methylisocitrate dehydratase: acnB (R5M92_05490); aconitate hydratase A / 2-methylisocitrate dehydratase: acnA (R5M92_13875).
* cis-Aconitate => Citrate. Citrate <=> cis-Aconitate + H2O (R01325, EC 4.2.1.3). Catalysed by aconitate hydratase 2 / 2-methylisocitrate dehydratase: acnB; aconitate hydratase A / 2-methylisocitrate dehydratase: acnA.
* 10-Formyltetrahydrofolate => 5,10-Methenyltetrahydrofolate. 5,10-Methenyltetrahydrofolate + H2O <=> 10-Formyltetrahydrofolate + H+ (R01655, EC 3.5.4.9). Catalysed by methylenetetrahydrofolate dehydrogenase (NADP+) / methenyltetrahydrofolate cyclohydrolase: folD (R5M92_05215).
* 5,10-Methenyltetrahydrofolate => 5,10-Methylenetetrahydrofolate. 5,10-Methylenetetrahydrofolate + NADP+ <=> 5,10-Methenyltetrahydrofolate + NADPH (R01220, EC 1.5.1.5). Catalysed by methylenetetrahydrofolate dehydrogenase (NADP+) / methenyltetrahydrofolate cyclohydrolase: folD.
* 5,10-Methylenetetrahydrofolate => 5-Methyltetrahydrofolate. 5-Methyltetrahydrofolate + NAD+ <=> 5,10-Methylenetetrahydrofolate + NADH + H+ (R07168, EC 1.5.1.54). Catalysed by methylenetetrahydrofolate reductase (NADH): metF (R5M92_00290).
* Acetyl-CoA <=> Acetyl phosphate. Acetyl-CoA + Orthophosphate <=> CoA + Acetyl phosphate (R00230, EC 2.3.1.8). Catalysed by phosphate acetyltransferase: pta (R5M92_01295).
